Pathway: Nicotinate and nicotinamide metabolism - Lepidochelys kempii (Atlantic ridley)
KEGG pathway lkp00760
Organism: Lepidochelys kempii (Atlantic ridley) (Eukaryotes > Animals > Reptiles > Testudines)
The steps and any description are KEGG's general ones. This genome's genes are matched to them by orthology.
Only part of this genome's gene assignments is listed here.
Class: Metabolism > Metabolism of cofactors and vitamins

NAD biosynthesis, aspartate => quinolinate => NAD (module M00115, partly present):
Step 1: L-Aspartate => Iminoaspartate. Reaction R00481 or R07410 or R07407.
Step 2: Iminoaspartate => Quinolinate. Reaction R04292.
Step 3: Quinolinate => Nicotinate D-ribonucleotide. Nicotinate D-ribonucleotide + Diphosphate + CO2 <=> Quinolinate + 5-Phospho-alpha-D-ribose 1-diphosphate (R03348, EC 2.4.2.19). Catalysed by nicotinate-nucleotide pyrophosphorylase (carboxylating): QPRT (140913711).
Step 4: Nicotinate D-ribonucleotide <=> Deamino-NAD+. ATP + Nicotinate D-ribonucleotide <=> Diphosphate + Deamino-NAD+ (R03005, EC 2.7.7.1, 2.7.7.18). Catalysed by nicotinamide mononucleotide adenylyltransferase: NMNAT1 (140899988), NMNAT2 (140915947), NMNAT3 (140917358).
Step 5: Deamino-NAD+ => NAD+. ATP + Deamino-NAD+ + L-Glutamine + H2O <=> AMP + Diphosphate + NAD+ + L-Glutamate (R00257, EC 6.3.5.1). Catalysed by NAD+ synthase (glutamine-hydrolysing): NADSYN1 (140912798).

Further reactions:
  Nicotinate D-ribonucleotide <=> Nicotinate. Nicotinate D-ribonucleotide + Diphosphate + ADP + Orthophosphate <=> Nicotinate + 5-Phospho-alpha-D-ribose 1-diphosphate + ATP + H2O + H+ (R01724, EC 6.3.4.21). Catalysed by nicotinate phosphoribosyltransferase: NAPRT (140906289).
  Nicotinate D-ribonucleotide => Nicotinate D-ribonucleoside. Nicotinate D-ribonucleotide + H2O <=> Nicotinate D-ribonucleoside + Orthophosphate (R03346, EC 3.1.3.5). Catalysed by 5'-nucleotidase: NT5C (140898339), NT5C1A (140900351), NT5C1B (140908563), 140911932, 140912588, NT5C2 (140915066), NT5M (140918127); 5'-nucleotidase: NT5E (140908747).
  Nicotinate D-ribonucleoside => Nicotinate D-ribonucleotide. Nicotinate D-ribonucleotide + ADP <=> Nicotinate D-ribonucleoside + ATP (R03347, EC 2.7.1.173). Catalysed by nicotinamide/nicotinate riboside kinase: 140894975, NMRK1 (140911660).
  Deamino-NAD+ => Nicotinate D-ribonucleotide. Deamino-NAD+ + H2O <=> AMP + Nicotinate D-ribonucleotide (R03004, EC 3.6.1.22, 3.6.1.9). Catalysed by ectonucleotide pyrophosphatase/phosphodiesterase family member 1/3: ENPP3 (140909017), ENPP1 (140909018); NAD+ diphosphatase: NUDT12 (140911485), NUDT13 (140914852).
  NAD+ => Nicotinamide. NAD+ + H2O <=> Nicotinamide + ADP-ribose (R00102, EC 3.2.2.6). Catalysed by ADP-ribosyl cyclase 1: CD38 (140910019); ADP-ribosyl cyclase 2: BST1 (140910732).
  1-Methylnicotinamide => N1-Methyl-4-pyridone-5-carboxamide. 1-Methylnicotinamide + Oxygen + H2O <=> N1-Methyl-4-pyridone-5-carboxamide + Hydrogen peroxide + H+ (R04085, EC 1.2.3.1). Catalysed by aldehyde oxidase: 140895790.
  1-Methylnicotinamide => N1-Methyl-2-pyridone-5-carboxamide. 1-Methylnicotinamide + Oxygen + H2O <=> N1-Methyl-2-pyridone-5-carboxamide + Hydrogen peroxide + H+ (R08408, EC 1.2.3.1). Catalysed by aldehyde oxidase: 140895790.
  NAD+ => Nicotinamide D-ribonucleotide. NAD+ + H2O <=> AMP + Nicotinamide D-ribonucleotide (R00103, EC 3.6.1.22, 3.6.1.9). Catalysed by ectonucleotide pyrophosphatase/phosphodiesterase family member 1/3: ENPP3, ENPP1; NAD+ diphosphatase: NUDT12, NUDT13.
  Nicotinamide D-ribonucleotide <=> NAD+. ATP + Nicotinamide D-ribonucleotide <=> Diphosphate + NAD+ (R00137, EC 2.7.7.1, 2.7.7.18). Catalysed by nicotinamide mononucleotide adenylyltransferase: NMNAT1, NMNAT2, NMNAT3.
  NAD+ => NADP+. ATP + NAD+ <=> ADP + NADP+ (R00104, EC 2.7.1.23). Catalysed by NAD+ kinase: NADK (140899990), NADK2 (140911208).
  NADP+ => Nicotinamide. NADP+ + Nicotinate <=> Nicotinamide + Nicotinic acid adenine dinucleotide phosphate (R00119, EC 2.4.99.20). Catalysed by ADP-ribosyl cyclase 1: CD38; ADP-ribosyl cyclase 2: BST1.
  NAD+ => Nicotinamide. NAD+ + Histone N6-acetyl-L-lysine + H2O <=> Nicotinamide + Histone-L-lysine + O-Acetyl-ADP-ribose + H+ (R10633, EC 2.3.1.286). Catalysed by NAD-dependent protein deacetylase sirtuin 2: SIRT2 (140901901); NAD-dependent protein deacetylase sirtuin 3: SIRT3 (140912501); NAD-dependent protein deacetylase sirtuin 5: SIRT5 (140906950); NAD-dependent protein deacetylase sirtuin 7: SIRT7 (140898196).
  NAD+ => Nicotinamide. NAD+ + Protein N6-acetyl-L-lysine + H2O <=> Nicotinamide + Protein lysine + O-Acetyl-ADP-ribose + H+ (R10634, EC 2.3.1.286). Catalysed by NAD-dependent protein deacetylase sirtuin 2: SIRT2; NAD-dependent protein deacetylase sirtuin 3: SIRT3; NAD-dependent protein deacetylase sirtuin 5: SIRT5; NAD-dependent protein deacetylase sirtuin 7: SIRT7.
  NAD+ <=> NADP+. NADPH + NAD+ + H+ <=> NADP+ + NADH + H+ (R13176, EC 7.1.1.1). Catalysed by proton-translocating NAD(P)+ transhydrogenase: 140894967, NNT (140911247).
  Nicotinamide D-ribonucleotide <=> Nicotinamide. Nicotinamide D-ribonucleotide + Diphosphate <=> Nicotinamide + 5-Phospho-alpha-D-ribose 1-diphosphate (R01271, EC 2.4.2.12). Catalysed by nicotinamide phosphoribosyltransferase: NAMPT (140905339).
  Nicotinamide D-ribonucleotide => Nicotinamide-beta-riboside. Nicotinamide D-ribonucleotide + H2O <=> Nicotinamide-beta-riboside + Orthophosphate (R02323, EC 3.1.3.5). Catalysed by 5'-nucleotidase: NT5C, NT5C1A, NT5C1B, 140911932, 140912588, NT5C2, NT5M; 5'-nucleotidase: NT5E.
  Nicotinamide-beta-riboside => Nicotinamide D-ribonucleotide. ATP + Nicotinamide-beta-riboside <=> ADP + Nicotinamide D-ribonucleotide (R02324, EC 2.7.1.22). Catalysed by nicotinamide/nicotinate riboside kinase: 140894975, NMRK1.

Modules complete in this genome:
  NAD biosynthesis, tryptophan => quinolinate => NAD (M00912)
